Pathway: Fatty acid biosynthesis - Paenarthrobacter nicotinovorans
KEGG pathway pnv00061
Organism: Paenarthrobacter nicotinovorans (Prokaryotes > Bacteria > Actinomycetota > Paenarthrobacter)
Derived from the reference map by orthology, which does not show that the pathway is active here.
Only part of this genome's gene assignments is listed here.
Class: Metabolism > Lipid metabolism

## Reactions
* Acetyl-CoA <=> Malonyl-CoA. ATP + Acetyl-CoA + HCO3- <=> ADP + Orthophosphate + Malonyl-CoA (R00742, EC 6.4.1.2). Catalysed by acetyl-CoA/propionyl-CoA/long-chain acyl-CoA carboxylase, biotin carboxylase, biotin carboxyl carrier protein: JMY29_00290, JMY29_06615.
